Isoleucine, leucine, valine biosynthesis in Salinarchaeum Harcht-Bsk1

Genome GCF_000403645.1 (Euryarchaeota); 10 of 11 orthologous groups present.

- IlvA, Threonine deaminase (COG1171; EC 4.3.1.19): L593_RS03370 (WP_020445521.1, 403 aa)
  L-threonine = 2-oxobutanoate + NH4(+)
- IlvB, Acetolactate synthase large subunit (COG0028; EC 2.2.1.6): L593_RS00800 (WP_020445009.1, 629 aa), L593_RS01140 (WP_020445076.1, 579 aa), L593_RS02460 (WP_020445336.1, 573 aa), L593_RS12265 (WP_020447289.1, 557 aa)
  2 pyruvate + H(+) = (2S)-2-acetolactate + CO2
- IlvH, Acetolactate synthase small subunit (COG0440; EC 2.2.1.6): L593_RS00795 (WP_020445008.1, 219 aa)
  2 pyruvate + H(+) = (2S)-2-acetolactate + CO2
- IlvC, Ketol-acid reductoisomerase (COG0059; EC 1.1.1.86): L593_RS00790 (WP_020445007.1, 347 aa)
  (1) (2R)-2,3-dihydroxy-3-methylbutanoate + NADP(+) = (2S)-2-acetolactate + NADPH + H(+). (2) (2R,3R)-2,3-dihydroxy-3-methylpentanoate + NADP(+) = (S)-2-ethyl-2-hydroxy-3-oxobutanoate + NADPH + H(+)
- IlvD, Dihydroxyacid dehydratase (COG0129; EC 4.2.1.9): L593_RS09205 (WP_020446688.1, 580 aa)
  (2R)-2,3-dihydroxy-3-methylbutanoate = 3-methyl-2-oxobutanoate + H2O
- LeuA, Isopropylmalate synthase (COG0119; EC 2.3.3.13): L593_RS00805 (WP_081638614.1, 405 aa), L593_RS05790 (WP_020446006.1, 507 aa)
  3-methyl-2-oxobutanoate + acetyl-CoA + H2O = (2S)-2-isopropylmalate + CoA + H(+)
- LeuC, 3-isopropylmalate dehydratase large subunit (COG0065; EC 4.2.1.33): L593_RS00780 (WP_020445005.1, 473 aa)
  (2R,3S)-3-isopropylmalate = (2S)-2-isopropylmalate
- LeuD, 3-isopropylmalate dehydratase small subunit (COG0066; EC 4.2.1.33): L593_RS00775 (WP_020445004.1, 214 aa)
  (2R,3S)-3-isopropylmalate = (2S)-2-isopropylmalate
- IlvE, Branched-chain amino acid aminotransferase (COG0115; EC 2.6.1.42): L593_RS07365 (WP_020446314.1, 309 aa), L593_RS13095 (WP_020447451.1, 287 aa)
  L-leucine + 2-oxoglutarate = 4-methyl-2-oxopentanoate + L-glutamate
- AspB, Alanine aminotransferase (COG0436; EC 2.6.1.2): L593_RS09305 (WP_020446708.1, 378 aa), L593_RS10700 (WP_020446981.1, 395 aa), L593_RS13385 (WP_020447509.1, 380 aa), L593_RS14230 (WP_020447674.1, 373 aa)
  L-alanine + 2-oxoglutarate = pyruvate + L-glutamate
Not found in this genome: TyrB (COG1448)
